Lipopolysaccharide biosynthesis - Pseudodesulfovibrio portus
KEGG pathway ppor00540
Organism: Pseudodesulfovibrio portus (Prokaryotes > Bacteria > Thermodesulfobacteriota > Pseudodesulfovibrio)
Derived from the reference map by orthology, which does not show that the pathway is active here.
Class: Metabolism > Glycan biosynthesis and metabolism

[KDO2-lipid A biosynthesis, Raetz pathway, LpxL-LpxM type (module M00060, partly present)]
Step 1: UDP-N-acetyl-alpha-D-glucosamine => UDP-3-O-(3-hydroxytetradecanoyl)-N-acetylglucosamine. (3R)-3-Hydroxytetradecanoyl-[acyl-carrier protein] + UDP-N-acetyl-alpha-D-glucosamine <=> Acyl-carrier protein + UDP-3-O-(3-hydroxytetradecanoyl)-N-acetylglucosamine (R04567, EC 2.3.1.129). Catalysed by UDP-N-acetylglucosamine acyltransferase: lpxA (JCM14722_03750).
Step 2: UDP-3-O-(3-hydroxytetradecanoyl)-N-acetylglucosamine => UDP-3-O-(3-hydroxytetradecanoyl)-D-glucosamine. UDP-3-O-(3-hydroxytetradecanoyl)-N-acetylglucosamine + H2O <=> UDP-3-O-(3-hydroxytetradecanoyl)-D-glucosamine + Acetate (R04587, EC 3.5.1.108). Catalysed by UDP-3-O-[3-hydroxymyristoyl] N-acetylglucosamine deacetylase: lpxC (JCM14722_04170).
Step 3: UDP-3-O-(3-hydroxytetradecanoyl)-D-glucosamine => UDP-2,3-bis(3-hydroxytetradecanoyl)glucosamine. UDP-3-O-(3-hydroxytetradecanoyl)-D-glucosamine + (3R)-3-Hydroxytetradecanoyl-[acyl-carrier protein] <=> UDP-2,3-bis(3-hydroxytetradecanoyl)glucosamine + Acyl-carrier protein (R04550, EC 2.3.1.191). Catalysed by UDP-3-O-[3-hydroxymyristoyl] glucosamine N-acyltransferase: lpxD (JCM14722_03770).
Step 4: UDP-2,3-bis(3-hydroxytetradecanoyl)glucosamine => Lipid X. UDP-2,3-bis(3-hydroxytetradecanoyl)glucosamine + H2O <=> UMP + Lipid X (R04549, EC 3.6.1.54). Catalysed by UDP-2,3-diacylglucosamine hydrolase: JCM14722_03740.
Step 5: UDP-2,3-bis(3-hydroxytetradecanoyl)glucosamine + Lipid X => Lipid A disaccharide. UDP-2,3-bis(3-hydroxytetradecanoyl)glucosamine + Lipid X <=> UDP + Lipid A disaccharide (R04606, EC 2.4.1.182). Catalysed by lipid-A-disaccharide synthase: lpxB (JCM14722_27180).
Step 6: Lipid A disaccharide => 2,3,2'3'-Tetrakis(3-hydroxytetradecanoyl)-D-glucosaminyl-1,6-beta-D-glucosamine 1,4'-bisphosphate. ATP + Lipid A disaccharide <=> ADP + 2,3,2'3'-Tetrakis(3-hydroxytetradecanoyl)-D-glucosaminyl-1,6-beta-D-glucosamine 1,4'-bisphosphate (R04657, EC 2.7.1.130). Catalysed by tetraacyldisaccharide 4'-kinase: lpxK (JCM14722_11890).
Step 7: 2,3,2'3'-Tetrakis(3-hydroxytetradecanoyl)-D-glucosaminyl-1,6-beta-D-glucosamine 1,4'-bisphosphate => 3-Deoxy-D-manno-octulosonyl-lipid IV(A). Reaction R04658. No gene is listed for this step.
Step 8: 3-Deoxy-D-manno-octulosonyl-lipid IV(A) => KDO2-lipid IVA. Reaction R05074. No gene is listed for this step.
Step 9: KDO2-lipid IVA => Lauroyl-KDO2-lipid IV(A). Reaction R05146. No gene is listed for this step.
Step 10: Lauroyl-KDO2-lipid IV(A) => KDO2-lipid A. Reaction R05075. No gene is listed for this step.

[Further reactions]
- D-Arabinose 5-phosphate => 3-Deoxy-D-manno-octulosonate 8-phosphate. 3-Deoxy-D-manno-octulosonate 8-phosphate + Orthophosphate <=> Phosphoenolpyruvate + D-Arabinose 5-phosphate + H2O (R03254, EC 2.5.1.55). Catalysed by 2-dehydro-3-deoxyphosphooctonate aldolase (KDO 8-P synthase): kdsA (JCM14722_03040).
- 3-Deoxy-D-manno-octulosonate 8-phosphate => 3-Deoxy-D-manno-octulosonate. 3-Deoxy-D-manno-octulosonate 8-phosphate + H2O <=> 3-Deoxy-D-manno-octulosonate + Orthophosphate (R03350, EC 3.1.3.45). Catalysed by 3-deoxy-D-manno-octulosonate 8-phosphate phosphatase (KDO 8-P phosphatase): JCM14722_03030.
- 3-Deoxy-D-manno-octulosonate => CMP-3-deoxy-D-manno-octulosonate. CTP + 3-Deoxy-D-manno-octulosonate <=> Diphosphate + CMP-3-deoxy-D-manno-octulosonate (R03351, EC 2.7.7.38). Catalysed by 3-deoxy-manno-octulosonate cytidylyltransferase (CMP-KDO synthetase): kdsB (JCM14722_28120).
- Sedoheptulose 7-phosphate <=> D-glycero-beta-D-manno-Heptose 7-phosphate (R05645, EC 5.3.1.28). Catalysed by D-sedoheptulose 7-phosphate isomerase: gmhA (JCM14722_27030).
- D-glycero-beta-D-manno-Heptose 7-phosphate => D-glycero-beta-D-manno-Heptose 1,7-bisphosphate. ATP + D-glycero-beta-D-manno-Heptose 7-phosphate <=> ADP + D-glycero-beta-D-manno-Heptose 1,7-bisphosphate (R05646, EC 2.7.1.167). Catalysed by D-glycero-beta-D-manno-heptose-7-phosphate kinase: JCM14722_18030.
- D-glycero-beta-D-manno-Heptose 1,7-bisphosphate => D-glycero-beta-D-manno-Heptose 1-phosphate. D-glycero-beta-D-manno-Heptose 1,7-bisphosphate + H2O <=> D-glycero-beta-D-manno-Heptose 1-phosphate + Orthophosphate (R05647, EC 3.1.3.82). Catalysed by D-glycero-D-manno-heptose 1,7-bisphosphate phosphatase: JCM14722_28090.
- D-glycero-beta-D-manno-Heptose 1-phosphate => ADP-D-glycero-beta-D-manno-heptose. ATP + D-glycero-beta-D-manno-Heptose 1-phosphate <=> Diphosphate + ADP-D-glycero-beta-D-manno-heptose (R05644, EC 2.7.7.70). Catalysed by D-glycero-beta-D-manno-heptose 1-phosphate adenylyltransferase: JCM14722_19210.
- ADP-D-glycero-beta-D-manno-heptose <=> ADP-L-glycero-beta-D-manno-heptose (R05176, EC 5.1.3.20). Catalysed by ADP-L-glycero-D-manno-heptose 6-epimerase: hldD (JCM14722_13560).
- Sedoheptulose 7-phosphate <=> D-glycero-alpha-D-manno-Heptose 7-phosphate (R09769, EC 5.3.1.28). Catalysed by D-sedoheptulose 7-phosphate isomerase: gmhA.
- D-glycero-alpha-D-manno-Heptose 1,7-bisphosphate => D-glycero-alpha-D-manno-Heptose 1-phosphate. D-glycero-alpha-D-manno-Heptose 1,7-bisphosphate + H2O <=> D-glycero-alpha-D-manno-Heptose 1-phosphate + Orthophosphate (R09771, EC 3.1.3.83). Catalysed by D-glycero-D-manno-heptose 1,7-bisphosphate phosphatase: JCM14722_28090.
- D-Arabinose 5-phosphate <=> D-Ribulose 5-phosphate (R01530, EC 5.3.1.13). Catalysed by arabinose-5-phosphate isomerase: JCM14722_07040.

[Other genes on the map]
- JCM14722_20120: heptosyltransferase [K02843; EC 2.4.99.24]
- JCM14722_05400: heptosyltransferase [K02843; EC 2.4.99.24]
- JCM14722_06260: glycosyl transferase [K02844; EC 2.4.1.-]
